Organism: Oryza alta
Source: MapMan bin assignment (PLAZA 5.0)

Genes assigned to this bin (2):
- GWHGAZTO058931
- GWHGAZTO006615

MapMan bin: RNA processing > messenger ribonucleoparticle (mRNP) export > TREX/THO mRNP trafficking complex > THO subcomplex > component THOC2/Tho2
Identifier: 16.10.1.1.2
Parent bin: RNA processing > messenger ribonucleoparticle (mRNP) export > TREX/THO mRNP trafficking complex > THO subcomplex
